Organism: Panicum hallii
Source: MapMan bin assignment (PLAZA 5.0)

Genes assigned to this bin (8):
Pahal.5G512400, Pahal.3G092100, Pahal.5G473600, Pahal.9G399600, Pahal.3G469000, Pahal.8G265400, Pahal.3G075700, Pahal.3G469100

MapMan bin: External stimuli response > toxic compounds > heavy metal > metallothionein
Identifier: 26.7.1.1
Parent bin: External stimuli response > toxic compounds > heavy metal
